Rhodobacter sphaeroides 2.4.1: enzymatic reactions outside pathways, no EC number

Source: GCF_000012905Cyc

Reactions:
- ATP + UTP + ammonium => ADP + phosphate + CTP + 2 H+ (RXN-14325)
   enzyme: CTP synthase, encoded by RSP_0368
- 15,9'-di-cis-phytofluene + a plastoquinone <=> 9,15,9'-tri-cis-ζ-carotene + a plastoquinol (RXN-12244)
   enzyme: Phytoene dehydrogenase, encoded by crtI (RSP_0271)
- a [3-mercaptopyruvate sulfurtransferase]-S-sulfanyl-L-cysteine + a reduced thioredoxin => a [3-mercaptopyruvate sulfurtransferase]-L-cysteine + hydrogen sulfide + an oxidized thioredoxin (RXN-18703)
   enzyme: putative Rhodanese-related sulfurtransferase, encoded by RSP_2738
   enzyme: Thiosulfate sulfurtransferase, Rhodanese, encoded by SseA (RSP_0885)
- acetyl-CoA + a [protein]-L-cysteine <=> a [protein] S-acetyl-L-cysteine + coenzyme A (RXN-20154)
   enzyme: acetyl-CoA acetyltransferase, encoded by RSP_2197, RSP_0745
   enzyme: putative Thiolase, encoded by RSP_3184
   enzyme: beta-ketothiolase, encoded by RSP_1354
- urea-1-carboxylate + H2O => 2 carbamate + H+ (RXN-20065)
   enzyme: Putative allophanate hydrolase subunit 2, encoded by RSP_3449
- a [protein]-L-histidine + 2,3-diphospho-D-glycerate <=> a [protein]-Nπ-phospho-L-histidine + 3-phospho-D-glycerate (RXN-15511)
   enzyme: 2,3-bisphosphoglycerate-independent phosphoglycerate mutase, encoded by gpmI (RSP_0934)
   enzyme: fructose-2,6-bisphosphatase, encoded by RSP_0603
- spheroiden-2-ol + dioxygen + 2 reduced ferredoxin [iron-sulfur] cluster + 2 H+ => 2,2-dihydroxyspheroidene + H2O + 2 oxidized ferredoxin [iron-sulfur] cluster (RXN-15624)
   enzyme: Spheroidene monooxygenase, encoded by crtA (RSP_0272)
- prephytoene diphosphate <=> 15-cis-phytoene + diphosphate (EC 2.5.1.32; RXNARA-8002)
   enzyme: phytoene synthase, encoded by crtB (RSP_0270)
   enzyme: putative Phytoene/squalene synthetase, encoded by RSP_2725
- an [L-cysteine desulfurase]-S-sulfanyl-L-cysteine + a [ThiI sulfur-carrier protein]-L-cysteine <=> an [L-cysteine desulfurase]-L-cysteine + a [ThiI sulfur-carrier protein]-S-sulfanyl-L-cysteine (RXN-14382)
   enzyme: putative aminotransferase, encoded by RSP_0442
   enzyme: cysteine desulfurase, encoded by RSP_0431
   enzyme: NifS-related protein, encoded by RSP_2142
   enzyme: Cysteine desulfurase, encoded by nifS (RSP_0530)
- D-threo-isocitrate + NADP+ <=> oxalosuccinate + NADPH + H+ (EC 1.1.1; RXN-9951)
   enzyme: isocitrate dehydrogenase (NADP), encoded by RSP_0446, icd (RSP_1559)
- S-adenosyl-L-methionine + a sulfurated [sulfur carrier] + dethiobiotin + 2 reduced [2Fe-2S] ferredoxin + H+ <=> an unsulfurated [sulfur carrier] + 4,5-secobiotin + 5'-deoxyadenosine + L-methionine + 2 oxidized [2Fe-2S] ferredoxin (RXN-17472)
   enzyme: biotin synthase, encoded by bioB (RSP_1923)
- a [2-Cys peroxiredoxin] with hydroxylated L-cysteine => a [2-Cys peroxiredoxin] with a disulfide bond + H2O (RXN-19954)
   enzyme: carboxymuconolactonedecarboxylase/alkylhydropero xidase, encoded by RSP_3867
- (S)-1-pyrroline-5-carboxylate + NAD+ + 2 H2O => H+ + L-glutamate + NADH (EC 1.5.1; PYRROLINECARBDEHYDROG-RXN)
   enzyme: delta-1-pyrroline-5-carboxylate dehydrogenase; L-proline dehydrogenase, encoded by putA (RSP_2166)
- α-D-glucose 1,6-bisphosphate + a phosphoglucomutase <=> D-glucopyranose 6-phosphate + a phosphorylated phosphoglucomutase (RXN-16998)
   enzyme: phosphoglucomutase, encoded by pgm (RSP_2883)
   enzyme: phosphoglucomutase/phosphomannomutase, encoded by noeK (RSP_4052)
- D-arginine + an oxidized electron carrier <=> iminoarginine + a reduced two electron carrier (RXN-15849)
   enzyme: D-amino acid dehydrogenase, encoded by dadA (RSP_2316)
   enzyme: D-amino acid dehydrogenase small subunit, encoded by dadA1 (RSP_3113)
- α-L-Fuc-(1->3)-α-D-Glc-PP-Und + acetyl-CoA <=> 2/3-O-Ac-α-L-Fuc-(1→3)-α-D-Glc-PP-Und + coenzyme A (EC 2.3.1; RXN0-7342)
   enzyme: colanic acid biosynthesis acetyltransferase WcaF, encoded by RSP_7375
- 2-oxospirilloxanthin + 2 reduced ferredoxin [iron-sulfur] cluster + dioxygen + 2 H+ => 2'-hydroxy-2-oxospirilloxanthin + 2 oxidized ferredoxin [iron-sulfur] cluster + H2O (RXN-15629)
   enzyme: Spheroidene monooxygenase, encoded by crtA (RSP_0272)
- 2'-hydroxy-2-oxospirilloxanthin + 2 reduced ferredoxin [iron-sulfur] cluster + dioxygen + 2 H+ => 2',2'-dihydroxy-2-oxospirilloxanthin + 2 oxidized ferredoxin [iron-sulfur] cluster + H2O (RXN-15630)
   enzyme: Spheroidene monooxygenase, encoded by crtA (RSP_0272)
- XMP + ammonium + ATP <=> GMP + AMP + diphosphate + 2 H+ (EC 6.3.4.1; GMP-SYN-NH3-RXN)
   enzyme: GMP synthase (glutamine-hydrolyzing), encoded by guaA (RSP_0005)
- phytyl diphosphate + NADP+ <=> tetrahydrogeranylgeranyl diphosphate + NADPH + H+ (EC 1.3.1; RXN-7660)
   enzyme: Geranylgeranyl hydrogenase, encoded by bchP (RSP_0277)
- 2-hydroxyspirilloxanthin + dioxygen + 2 reduced ferredoxin [iron-sulfur] cluster + 2 H+ => 2,2-dihydroxyspirilloxanthin + H2O + 2 oxidized ferredoxin [iron-sulfur] cluster (RXN-15627)
   enzyme: Spheroidene monooxygenase, encoded by crtA (RSP_0272)
- 15-cis-phytoene + a plastoquinone <=> 15,9'-di-cis-phytofluene + a plastoquinol (RXN-12243)
   enzyme: Phytoene dehydrogenase, encoded by crtI (RSP_0271)
- phosphoribulosylformimino-AICAR-phosphate + ammonium => D-erythro-1-(imidazol-4-yl)-glycerol 3-phosphate + 5-amino-1-(5-phospho-D-ribosyl)imidazole-4-carboxamide + H2O + H+ (RXN-17900)
   enzyme: imidazole glycerol phosphate synthase, encoded by hisH (RSP_2245) + hisF (RSP_2242)
- an [arsenate reductase]-L-cysteine + arsenate + H+ => thiarsahydroxy-[arsenate reductase] + H2O (RXN-21024)
   enzyme: Putative arsenate reductase, encoded by arsC (RSP_3127)
   enzyme: transcriptional regulator, ArsR family, encoded by RSP_4210
- S-adenosyl-L-methionine + N6-(3-methylbut-2-en-1-yl)-adenosine37 in tRNA + a sulfurated [sulfur carrier] + a reduced two electron carrier <=> 2-sulfanyl-N6-dimethylallyladenosine37 in tRNA + an unsulfurated [sulfur carrier] + 5'-deoxyadenosine + L-methionine + an oxidized electron carrier + H+ (EC 2.8.1; RXN-14480)
   enzyme: tRNA-i(6)A37 thiotransferase enzyme MiaB, encoded by miaB (RSP_3600)
- H+ + pyruvate + thiamine diphosphate => 2-(α-hydroxyethyl)thiamine diphosphate + CO2 (RXN-12583)
   enzyme: Transketolase, encoded by RSP_3974
   enzyme: dihydrolipoamide acetyltransferase, encoded by pdhAb (RSP_4049)
   enzyme: Pyruvate dehydrogenase E1 component, alpha subunit, encoded by pdhAa (RSP_4047)
   enzyme: Dihydrolipoamide acetyltransferase component (E2) of pyruvate dehydrogenase complex, encoded by pdhB (RSP_4050)
- a [PTS enzyme I]-Nπ-phospho-L-histidine + an [HPr]-L-histidine => a [PTS enzyme I]-L-histidine + an [HPr protein]-Nπ-phospho-L-histidine (RXN-17355)
   enzyme: phosphoenolpyruvate-protein phosphotransferase, PtsI(Ntr), encoded by ptsI (RSP_1850)
   enzyme: Multi-component fructose specific PTS system protein, (PtsI, Hpr, and IIA domains), encoded by fruB (RSP_1786)
- spirilloxanthin + dioxygen + 2 reduced ferredoxin [iron-sulfur] cluster + 2 H+ => 2-hydroxyspirilloxanthin + H2O + 2 oxidized ferredoxin [iron-sulfur] cluster (RXN-15626)
   enzyme: Spheroidene monooxygenase, encoded by crtA (RSP_0272)
- cob(II)yrinate c-monoamide + L-glutamine + ATP + H2O <=> cob(II)yrinate a,c-diamide + L-glutamate + ADP + phosphate + H+ (RXN-14257)
   enzyme: hydrogenobyrinic acid a,c-diamide synthase (glutamine-hydrolysing); cobyrinate a,c-diamide synthase, encoded by cobB (RSP_3185)
- hydrogen carbonate + ATP => carboxyphosphate + ADP (RXN-16909)
   enzyme: carbamoyl-phosphate synthase small subunit, encoded by carA (RSP_1874)
   enzyme: carbamoyl-phosphate synthase large subunit, encoded by carB (RSP_0818)
- L-glutamate + 2 oxidized ferredoxin [iron-sulfur] cluster + H2O <=> ammonium + 2-oxoglutarate + 2 reduced ferredoxin [iron-sulfur] cluster + 2 H+ (RXN-12878)
   enzyme: Glutamine-pyruvate aminotransferase, encoded by gltB (RSP_1146)
- ATP + a [DNA ligase]-L-lysine => a [DNA ligase]-N6-(5'-adenylyl)-L-lysine + diphosphate + H+ (RXN-17917)
   enzyme: DNA ligase, encoded by lig2 (RSP_2413)
   enzyme: ATP-dependent DNA ligase LigD polymerase module;ATP-dependent DNA ligase LigD phosphoesterase module, encoded by RSP_2679
- ammonia + 2-oxoglutarate + NADPH + 2 H+ => L-glutamate + NADP+ + H2O (RXN-20084)
   enzyme: Glutamine-pyruvate aminotransferase, encoded by gltB (RSP_1146)
   enzyme: NADPH-dependent glutamate synthase beta chain-related oxidoreductase, encoded by RSP_0189
- NAD+ + a [DNA ligase]-L-lysine => a [DNA ligase]-N6-(5'-adenylyl)-L-lysine + β-nicotinamide D-ribonucleotide + 2 H+ (RXN-17920)
   enzyme: DNA ligase, encoded by lig2 (RSP_2413), ligA (RSP_2622)
- a Chi-site containing double stranded DNA with a blunt end + ATP + H2O + EG10823-MONOMER => a double stranded DNA with a RecA protein loaded 3' overhang + ADP + phosphate + H+ (RXN-19004)
   enzyme: DNA helicase/exodeoxyribonuclease V, subunit A, encoded by RSP_1527
- oxalosuccinate + H+ <=> 2-oxoglutarate + CO2 (EC 4.1.1; RXN-8642)
   enzyme: isocitrate dehydrogenase (NADP), encoded by RSP_0446, icd (RSP_1559)
- an [L-cysteine desulfurase]-S-sulfanyl-L-cysteine + an unsulfurated [sulfur carrier] <=> an [L-cysteine desulfurase]-L-cysteine + a sulfurated [sulfur carrier] (EC 2.8.1.7; RXN-12587)
   enzyme: putative aminotransferase, encoded by RSP_0442
   enzyme: Cysteine desulfurase, encoded by nifS (RSP_0530)
   enzyme: NifS-related protein, encoded by RSP_2142
   enzyme: cysteine desulfurase, encoded by RSP_0431
- an adenosine-5'-diphospho-5'-[DNA] + a [DNA]-3'-hydroxyl => a deoxyribonucleic acid + AMP + H+ (RXN-17919)
   enzyme: DNA ligase, encoded by lig2 (RSP_2413), ligA (RSP_2622)
   enzyme: ATP-dependent DNA ligase LigD polymerase module;ATP-dependent DNA ligase LigD phosphoesterase module, encoded by RSP_2679
- a [protein]-Nπ-phospho-L-histidine + 2-or-3 phospho-D-glycerate <=> a [protein]-L-histidine + 2,3-diphospho-D-glycerate (RXN-15512)
   enzyme: 2,3-bisphosphoglycerate-independent phosphoglycerate mutase, encoded by gpmI (RSP_0934)
   enzyme: fructose-2,6-bisphosphatase, encoded by RSP_0603
- 2-oxo-3-sulfanylpropanoate + a [3-mercaptopyruvate sulfurtransferase]-L-cysteine => a [3-mercaptopyruvate sulfurtransferase]-S-sulfanyl-L-cysteine + pyruvate (RXN-18702)
   enzyme: putative Rhodanese-related sulfurtransferase, encoded by RSP_2738
   enzyme: Thiosulfate sulfurtransferase, Rhodanese, encoded by SseA (RSP_0885)
- a [DNA ligase]-N6-(5'-adenylyl)-L-lysine + a 5'-phospho-[DNA] + 2 H+ => an adenosine-5'-diphospho-5'-[DNA] + a [DNA ligase]-L-lysine (RXN-17918)
   enzyme: ATP-dependent DNA ligase LigD polymerase module;ATP-dependent DNA ligase LigD phosphoesterase module, encoded by RSP_2679
   enzyme: DNA ligase, encoded by lig2 (RSP_2413), ligA (RSP_2622)
- cobyrinate + L-glutamine + ATP + H2O <=> cob(II)yrinate c-monoamide + L-glutamate + ADP + phosphate + H+ (RXN-14256)
   enzyme: hydrogenobyrinic acid a,c-diamide synthase (glutamine-hydrolysing); cobyrinate a,c-diamide synthase, encoded by cobB (RSP_3185)
- an [L-cysteine desulfurase]-S-sulfanyl-L-cysteine + a carboxy-adenylated-[ThiS sulfur-carrier protein] + a reduced two electron carrier <=> a thiocarboxy-[ThiS-Protein] + an [L-cysteine desulfurase]-L-cysteine + AMP + an oxidized electron carrier + 2 H+ (RXN-12621)
   enzyme: Cysteine desulfurase, encoded by nifS (RSP_0530)
   enzyme: NifS-related protein, encoded by RSP_2142
   enzyme: cysteine desulfurase, encoded by RSP_0431
   enzyme: putative aminotransferase, encoded by RSP_0442
- 2 geranylgeranyl diphosphate => prephytoene diphosphate + diphosphate (EC 2.5.1.32; 2.5.1.32-RXN)
   enzyme: putative Phytoene/squalene synthetase, encoded by RSP_2725
   enzyme: phytoene synthase, encoded by crtB (RSP_0270)
- a [protein]-L-histidine + 2,3-diphospho-D-glycerate <=> a [protein]-Nπ-phospho-L-histidine + 2-or-3 phospho-D-glycerate (RXN-15509)
   enzyme: fructose-2,6-bisphosphatase, encoded by RSP_0603
   enzyme: 2,3-bisphosphoglycerate-independent phosphoglycerate mutase, encoded by gpmI (RSP_0934)
- phosphoenolpyruvate + a [PTS enzyme I]-L-histidine => pyruvate + a [PTS enzyme I]-Nπ-phospho-L-histidine (RXN-17354)
   enzyme: Multi-component fructose specific PTS system protein, (PtsI, Hpr, and IIA domains), encoded by fruB (RSP_1786)
   enzyme: phosphoenolpyruvate-protein phosphotransferase, PtsI(Ntr), encoded by ptsI (RSP_1850)
- alginate + n acetylated acetyl acceptor <=> acetylated alginate + n non-acetylated acetyl acceptor (RXN-16462)
   enzyme: putative alginate O-acetyltransferase, encoded by RSP_1533
- S-adenosyl-L-methionine + 2-sulfanyl-N6-dimethylallyladenosine37 in tRNA => 2-methylsulfanyl-N6-dimethylallyladenosine37 in tRNA + S-adenosyl-L-homocysteine + H+ (EC 2.1.1; RXN-14481)
   enzyme: tRNA-i(6)A37 thiotransferase enzyme MiaB, encoded by miaB (RSP_3600)
- a uridylylated PII protein + H2O => a PII protein + UMP (RXN-16381)
   enzyme: UTP--GlnB (protein PII) uridylyltransferase, GlnD, encoded by glnD (RSP_1811)
- a [2-Cys peroxiredoxin] with a disulfide bond + a reduced [peroxiredoxin disulfide reductase] => a [2-Cys peroxiredoxin] with reduced L-cysteine residues + an oxidized [peroxiredoxin disulfide reductase] (RXN-20692)
   enzyme: carboxymuconolactonedecarboxylase/alkylhydropero xidase, encoded by RSP_3867
- a phosphorylated phosphoglucosamine mutase + D-glucosamine 6-phosphate <=> glucosamine 1,6-diphosphate + a phosphoglucosamine mutase (RXN-16424)
   enzyme: phosphoglucosamine mutase, encoded by RSP_1863
- a phosphorylated phosphoglucomutase + α-D-glucopyranose 1-phosphate <=> α-D-glucose 1,6-bisphosphate + a phosphoglucomutase (RXN-16997)
   enzyme: phosphoglucomutase/phosphomannomutase, encoded by noeK (RSP_4052)
   enzyme: phosphoglucomutase, encoded by pgm (RSP_2883)
- S-glutathionyl-thiarsahydroxy-[arsenate reductase] + a reduced glutaredoxin => S-arsorososulfanethiol-[arsenate reductase] + a [glutaredoxin]-glutathione disulfide + H2O (RXN-21026)
   enzyme: Putative arsenate reductase, encoded by arsC (RSP_3127)
   enzyme: transcriptional regulator, ArsR family, encoded by RSP_4210
- thiarsahydroxy-[arsenate reductase] + glutathione + H+ => S-glutathionyl-thiarsahydroxy-[arsenate reductase] + H2O (RXN-21025)
   enzyme: transcriptional regulator, ArsR family, encoded by RSP_4210
   enzyme: Putative arsenate reductase, encoded by arsC (RSP_3127)
- a reduced [peroxiredoxin disulfide reductase] + NAD+ => an oxidized [peroxiredoxin disulfide reductase] + NADH + H+ (RXN-20691)
   enzyme: carboxymuconolactonedecarboxylase/alkylhydropero xidase, encoded by RSP_3867
- S-adenosyl-L-methionine + 4,5-secobiotin <=> biotin + 5'-deoxyadenosine + L-methionine + H+ (RXN-17473)
   enzyme: biotin synthase, encoded by bioB (RSP_1923)
- a [protein]-Nπ-phospho-L-histidine + 2-phospho-D-glycerate <=> a [protein]-L-histidine + 2,3-diphospho-D-glycerate (RXN-15510)
   enzyme: 2,3-bisphosphoglycerate-independent phosphoglycerate mutase, encoded by gpmI (RSP_0934)
   enzyme: fructose-2,6-bisphosphatase, encoded by RSP_0603
- a [protein] S-acetyl-L-cysteine + acetyl-CoA <=> acetoacetyl-CoA + a [protein]-L-cysteine (RXN-20155)
   enzyme: acetyl-CoA acetyltransferase, encoded by RSP_0745, RSP_2197
   enzyme: putative Thiolase, encoded by RSP_3184
   enzyme: beta-ketothiolase, encoded by RSP_1354
- carboxyphosphate + ammonium => carbamate + phosphate + 2 H+ (RXN-16910)
   enzyme: carbamoyl-phosphate synthase small subunit, encoded by carA (RSP_1874)
   enzyme: carbamoyl-phosphate synthase large subunit, encoded by carB (RSP_0818)
- dihydrogeranylgeranyl diphosphate + NADP+ <=> geranylgeranyl diphosphate + NADPH + H+ (EC 1.3.1; RXN-7658)
   enzyme: Geranylgeranyl hydrogenase, encoded by bchP (RSP_0277)
- 2-(α-hydroxyethyl)thiamine diphosphate + a [pyruvate dehydrogenase E2 protein] N6-lipoyl-L-lysine => a [pyruvate dehydrogenase E2 protein] N6-S-acetyldihydrolipoyl-L-lysine + thiamine diphosphate (RXN-12508)
   enzyme: Pyruvate dehydrogenase E1 component, alpha subunit, encoded by pdhAa (RSP_4047)
   enzyme: Transketolase, encoded by RSP_3974
   enzyme: Dihydrolipoamide acetyltransferase component (E2) of pyruvate dehydrogenase complex, encoded by pdhB (RSP_4050)
   enzyme: dihydrolipoamide acetyltransferase, encoded by pdhAb (RSP_4049)
- glucosamine 1,6-diphosphate + a phosphoglucosamine mutase <=> α-D-glucosamine 1-phosphate + a phosphorylated phosphoglucosamine mutase (RXN0-7139)
   enzyme: phosphoglucosamine mutase, encoded by RSP_1863
- 3-deoxy-D-arabino-heptulopyranuronate 7-phosphate => 3-dehydroquinate + phosphate (RXN-20674)
   enzyme: 3-dehydroquinate synthase, encoded by aroB (RSP_2818)
- spheroidene + dioxygen + 2 reduced ferredoxin [iron-sulfur] cluster + 2 H+ => spheroiden-2-ol + H2O + 2 oxidized ferredoxin [iron-sulfur] cluster (RXN-15623)
   enzyme: Spheroidene monooxygenase, encoded by crtA (RSP_0272)
- a [2-Cys peroxiredoxin] with reduced L-cysteine residues + an organic hydroperoxide => a [2-Cys peroxiredoxin] with hydroxylated L-cysteine + an alcohol (RXN-19953)
   enzyme: carboxymuconolactonedecarboxylase/alkylhydropero xidase, encoded by RSP_3867
- 3-deoxy-D-arabino-heptulosonate 7-phosphate => 3-deoxy-D-arabino-heptulopyranuronate 7-phosphate (RXN-20673)
   enzyme: 3-dehydroquinate synthase, encoded by aroB (RSP_2818)
- S-arsorososulfanethiol-[arsenate reductase] + H2O + OH- => an [arsenate reductase]-L-cysteine + arsenite (RXN-21027)
   enzyme: transcriptional regulator, ArsR family, encoded by RSP_4210
   enzyme: Putative arsenate reductase, encoded by arsC (RSP_3127)
- tetrahydrogeranylgeranyl diphosphate + NADP+ <=> dihydrogeranylgeranyl diphosphate + NADPH + H+ (EC 1.3.1; RXN-7659)
   enzyme: Geranylgeranyl hydrogenase, encoded by bchP (RSP_0277)
